Organism: Actinomarinicola tropica SCSIO 58843, genome GCF_009650215.1 (Actinomycetota); 9 of 11 orthologous groups of one pathway present.

- Cdd, Cytidine deaminase (COG0295; EC 3.5.4.5): GH723_RS10120 (WP_153759530.1, 130 aa), GH723_RS13560 (WP_153760148.1, 136 aa)
- Upp, Uracil phosphoribosyltransferase (COG0035; EC 2.4.2.9): GH723_RS13655 (WP_153760164.1, 207 aa)
- PyrR, Uracil phosphoribosyltransferase (COG2065; EC 2.4.2.9): GH723_RS08730 (WP_153759283.1, 166 aa)
- Udk, Uridine kinase (COG0572; EC 2.7.1.48): GH723_RS01310 (WP_229022955.1, 250 aa), GH723_RS01320 (WP_153757961.1, 241 aa)
- DeoA, Thymidine phosphorylase (COG0213; EC 2.4.2.4): GH723_RS13555 (WP_153760147.1, 425 aa)
- NrdB, Ribonucleotide reductase beta subunit (COG0208; EC 1.17.4.1): GH723_RS02510 (WP_153758171.1, 716 aa)
- NrdA, Ribonucleotide reductase alpha subunit (COG0209; EC 1.17.4.1): GH723_RS07350 (WP_267471337.1, 959 aa)
- Tdk, Thymidine kinase (COG1435; EC 2.7.1.21): GH723_RS07970 (WP_153759156.1, 204 aa)
- URH1, Pyrimidine-specific ribonucleoside hydrolase (COG1957; EC 3.2.2.8): GH723_RS14465 (WP_153760314.1, 311 aa)
Not found in this genome: SsnA (COG0402), Udp (COG2820)

Pathway or system: Pyrimidine salvage.
